Organism: Leifsonia aquatica. Proteins placed by automatic annotation (unreviewed entries).

Sub-pathway: 5-aminolevulinate from L-glutamyl-tRNA(Glu)
Step 1 of 2: glutamyl-tRNA reductase (EC 1.2.1.70). Genes: hemA (FHX33_002172, A0A7W4UW60)
  (S)-4-amino-5-oxopentanoate + tRNA(Glu) + NADP(+) = L-glutamyl-tRNA(Glu) + NADPH + H(+) [RHEA:12344]
Step 2 of 2: glutamate-1-semialdehyde 2,1-aminomutase (EC 5.4.3.8). Genes: hemL (FHX33_002161, A0A7W4UX77)
  (S)-4-amino-5-oxopentanoate = 5-aminolevulinate [RHEA:14265]

Sub-pathway: coproporphyrinogen-III from 5-aminolevulinate
Step 1 of 4: porphobilinogen synthase (EC 4.2.1.24). Genes: FHX33_002162 (A0A7W4UW42)
  2 5-aminolevulinate = porphobilinogen + 2 H2O + H(+) [RHEA:24064]
Step 4 of 4: uroporphyrinogen decarboxylase (EC 4.1.1.37). Genes: hemE (FHX33_002171, A0A7W4UWC4)
  uroporphyrinogen III + 4 H(+) = coproporphyrinogen III + 4 CO2 [RHEA:19865]

Pathway: protoporphyrin-IX biosynthesis (porphyrin-containing compound metabolism) in Leifsonia aquatica.
